Pathway: Biosynthesis of siderophore group nonribosomal peptides - Serratia fonticola GS2
KEGG pathway sfg01053
Organism: Serratia fonticola GS2 (Prokaryotes > Bacteria > Enterobacteria > Serratia)
Derived from the reference map by orthology, which does not show that the pathway is active here.
Class: Metabolism > Metabolism of terpenoids and polyketides

[Reactions]
Chorismate <=> Isochorismate (R01717, EC 5.4.4.2). Catalysed by isochorismate synthase: AV650_22560; menaquinone-specific isochorismate synthase: AV650_21215.
Isochorismate => (2S,3S)-2,3-Dihydro-2,3-dihydroxybenzoate. Isochorismate + H2O <=> (2S,3S)-2,3-Dihydro-2,3-dihydroxybenzoate + Pyruvate (R03037, EC 3.3.2.1). Catalysed by bifunctional isochorismate lyase / aryl carrier protein: AV650_22550.
(2S,3S)-2,3-Dihydro-2,3-dihydroxybenzoate => 2,3-Dihydroxybenzoate. (2S,3S)-2,3-Dihydro-2,3-dihydroxybenzoate + NAD+ <=> 2,3-Dihydroxybenzoate + NADH + H+ (R01505, EC 1.3.1.28). Catalysed by 2,3-dihydro-2,3-dihydroxybenzoate dehydrogenase: AV650_22545.
2,3-Dihydroxybenzoate => Enterochelin. 6 ATP + 3 2,3-Dihydroxybenzoate + 3 L-Serine <=> Enterochelin + 6 AMP + 6 Diphosphate (R07644, EC 6.3.2.14). Catalysed by bifunctional isochorismate lyase / aryl carrier protein: AV650_22550; enterobactin synthetase component D / holo-[acyl-carrier protein] synthase: AV650_20150; 2,3-dihydroxybenzoate---[aryl-carrier protein] ligase: entE (AV650_22555); L-serine---[L-seryl-carrier protein] ligase: AV650_08925, entF (AV650_22600).
